NAD(+) biosynthesis in Acromyrmex charruanus

Class: Cofactor biosynthesis. Proteins placed by automatic annotation (unreviewed entries).

Sub-pathway: nicotinate D-ribonucleotide from nicotinate
Step 1 of 1: nicotinate phosphoribosyltransferase (EC 6.3.4.21). Genes: G6Z76_0014197 (A0A836JVD5), G6Z76_0013117 (A0A836K1P5)
  5-phospho-alpha-D-ribose 1-diphosphate + nicotinate + ATP + H2O = nicotinate beta-D-ribonucleotide + ADP + phosphate + diphosphate [RHEA:36163]

Sub-pathway: deamido-NAD(+) from nicotinate D-ribonucleotide
Step 1 of 1: nicotinate-nucleotide adenylyltransferase (EC 2.7.7.18). Genes: Nmnat1 (G6Z76_0001296, A0A836FWN0)
  nicotinate beta-D-ribonucleotide + ATP + H(+) = deamido-NAD(+) + diphosphate [RHEA:22860]

Sub-pathway: NAD(+) from deamido-NAD(+) (L-Gln route)
Step 1 of 1: NAD(+) synthase (glutamine-hydrolyzing) (EC 6.3.5.1). Genes: G6Z76_0000663 (A0A836GR93)
  deamido-NAD(+) + L-glutamine + ATP + H2O = L-glutamate + AMP + diphosphate + NAD(+) + H(+) [RHEA:24384]
